16bestgem Ectocarpus crouaniorum 2c MALE: D-glucuronate degradation I
Organism: Ectocarpus crouaniorum
3 reactions and 6 genes.

1. Xylitol:NADP+ 4-oxidoreductase (L-xylulose-forming) (L-XYLULOSE-REDUCTASE-RXN)
   xylitol + NADP+ <=> L-xylulose + NADPH + H+  (cytosol)
   Genes: (E_crouaniorum_2c_M_contig9_17295_1 and E_crouaniorum_2c_M_contig9_17296_1) or (E_crouaniorum_2c_M_contig17_3768_1) or (E_crouaniorum_2c_M_contig9_17295_1) or (E_crouaniorum_2c_M_contig9_17296_1) or (E_crouaniorum_2c_M_contig9_17295_1 and E_crouaniorum_2c_M_contig9_17296_1 and E_crouaniorum_2c_M_contig17_3768_1) or (E_crouaniorum_2c_M_contig22_6700_1 and E_crouaniorum_2c_M_contig22_6701_1)

2. RXN-14693
   D-glucopyranuronate <=> aldehydo-D-glucuronate  (cytosol)

3. L-Gulonate:NADP+ 6-oxidoreductase (GLUCURONATE-REDUCTASE-RXN)
   aldehydo-D-glucuronate + NADPH + H+ => L-gulonate + NADP+  (cytosol)
   Genes: E_crouaniorum_2c_M_contig17_3722_1